One subsystem of EMBL GEMs Siphonobacter aquaeclarae DSM 21668, a genome-scale metabolic model of Siphonobacter aquaeclarae DSM 21668: 113 reactions and 102 genes.
The model file names no subsystems; reactions are grouped by the subsystem or pathway that their identifiers have in BiGG, VMH, KEGG or MetaCyc, so a group may be only a fragment of its pathway.

1. 4-amino-4-deoxychorismate synthase, EC 2.6.1.85
   Chorismate + L-Glutamine -> 4-amino-4-deoxychorismate + L-Glutamate  (cytosol)
   Genes: WP_093205967.1 or (WP_093199759.1 and WP_093201347.1) or (WP_093201347.1 and WP_093205969.1)

2. 4-aminobenzoate synthase, EC 4.1.3.38
   4-amino-4-deoxychorismate -> 4-Aminobenzoate + H+ + Pyruvate  (cytosol)
   Genes: WP_093205146.1 or WP_093205967.1

3. Dihydropteroate synthase, EC 2.5.1.15
   4-Aminobenzoate + 6-hydroxymethyl-dihydropterin pyrophosphate -> Dihydropteroate + Diphosphate  (cytosol)
   Genes: WP_093202890.1

4. Dihydrofolate synthase, EC 6.3.2.17
   ATP + Dihydropteroate + L-Glutamate -> ADP + 7,8-Dihydrofolate + H+ + Phosphate  (cytosol)
   Genes: WP_093203744.1

5. Dihydrofolate reductase, EC 1.5.1.3
   7,8-Dihydrofolate + H+ + Nicotinamide adenine dinucleotide phosphate - reduced <-> Nicotinamide adenine dinucleotide phosphate + 5,6,7,8-Tetrahydrofolate  (cytosol)
   Genes: WP_093207729.1

6. 1-deoxy-D-xylulose 5-phosphate synthase, EC 2.2.1.7
   Glyceraldehyde 3-phosphate + H+ + Pyruvate -> CO2 + 1-deoxy-D-xylulose 5-phosphate  (cytosol)
   Genes: WP_093199964.1

7. 1-deoxy-D-xylulose reductoisomerase, EC 1.1.1.267
   1-deoxy-D-xylulose 5-phosphate + H+ + Nicotinamide adenine dinucleotide phosphate - reduced -> 2-C-methyl-D-erythritol 4-phosphate + Nicotinamide adenine dinucleotide phosphate  (cytosol)
   Genes: WP_093208639.1

8. 2-C-methyl-D-erythritol 4-phosphate cytidylyltransferase, EC 2.7.7.60
   2-C-methyl-D-erythritol 4-phosphate + CTP + H+ -> 4-(cytidine 5'-diphospho)-2-C-methyl-D-erythritol + Diphosphate  (cytosol)
   Genes: WP_093201237.1

9. 4-(cytidine 5'-diphospho)-2-C-methyl-D-erythritol kinase, EC 2.7.1.148
   4-(cytidine 5'-diphospho)-2-C-methyl-D-erythritol + ATP -> 2-phospho-4-(cytidine 5'-diphospho)-2-C-methyl-D-erythritol + ADP + H+  (cytosol)
   Genes: WP_093207853.1

10. 2-C-methyl-D-erythritol 2,4-cyclodiphosphate synthase, EC 4.6.1.12
   2-phospho-4-(cytidine 5'-diphospho)-2-C-methyl-D-erythritol -> 2-C-methyl-D-erythritol 2,4-cyclodiphosphate + CMP  (cytosol)
   Genes: WP_093205627.1

11. 2C-methyl-D-erythritol 2,4 cyclodiphosphate dehydratase
   2-C-methyl-D-erythritol 2,4-cyclodiphosphate + Nicotinamide adenine dinucleotide - reduced -> 1-hydroxy-2-methyl-2-(E)-butenyl 4-diphosphate + H2O + Nicotinamide adenine dinucleotide  (cytosol)
   Genes: WP_093197283.1

12. 1-hydroxy-2-methyl-2-(E)-butenyl 4-diphosphate reductase (dmpp), EC 1.17.1.2
   H+ + 1-hydroxy-2-methyl-2-(E)-butenyl 4-diphosphate + Nicotinamide adenine dinucleotide - reduced -> Dimethylallyl diphosphate + H2O + Nicotinamide adenine dinucleotide  (cytosol)
   Genes: WP_093201162.1

13. Dimethylallyltranstransferase, EC 2.5.1.1
   Dimethylallyl diphosphate + Isopentenyl diphosphate -> Geranyl diphosphate + Diphosphate  (cytosol)
   Genes: WP_093202515.1 or WP_093204883.1

14. Geranyltranstransferase, EC 2.5.1.10
   Geranyl diphosphate + Isopentenyl diphosphate -> Farnesyl diphosphate + Diphosphate  (cytosol)
   Genes: WP_093202515.1 or WP_093204883.1

15. Heme O synthase, EC 2.5.1.-
   Farnesyl diphosphate + H2O + Protoheme -> Heme O + Diphosphate  (cytosol)
   Genes: WP_093207470.1

16. Octaprenyl pyrophosphate synthase, EC 2.5.1.90
   Farnesyl diphosphate + 5 Isopentenyl diphosphate -> All-trans-Octaprenyl diphosphate + 5 Diphosphate  (cytosol)
   Genes: WP_093204883.1

17. 1,4-dihydroxy-2-naphthoate octaprenyltransferase
   1,4-Dihydroxy-2-naphthoate + All-trans-Octaprenyl diphosphate -> 2-Demethylmenaquinone 8 + CO2 + H+ + Diphosphate  (cytosol)
   Genes: WP_093199428.1

18. S-adenosylmethione:2-demethylmenaquinone methyltransferase
   2-Demethylmenaquinone 8 + S-Adenosyl-L-methionine -> S-Adenosyl-L-homocysteine + H+ + Menaquinone 8  (cytosol)
   Genes: WP_093209268.1

19. L-aspartate oxidase
   L-Aspartate + Menaquinone 8 -> H+ + Iminoaspartate + Menaquinol 8  (cytosol)
   Genes: WP_093200851.1

20. Quinolinate synthase, EC 2.5.1.72
   Dihydroxyacetone phosphate + Iminoaspartate -> 2 H2O + Phosphate + Quinolinate  (cytosol)
   Genes: WP_093201422.1

21. Nicotinate-nucleotide diphosphorylase (carboxylating), EC 2.4.2.19
   2 H+ + 5-Phospho-alpha-D-ribose 1-diphosphate + Quinolinate -> CO2 + Nicotinate D-ribonucleotide + Diphosphate  (cytosol)
   Genes: WP_093201425.1

22. 1,4-dihydroxy-2-naphthoate octaprenyltransferase, EC 2.5.1.74
   1,4-Dihydroxy-2-naphthoate + H+ + All-trans-Octaprenyl diphosphate -> 2-Demethylmenaquinol 8 + CO2 + Diphosphate  (cytosol)
   Genes: WP_093199428.1

23. S-adenosylmethione:2-demthylmenaquinole methyltransferase (menaquinone 8), EC 2.1.1.163
   2-Demethylmenaquinol 8 + S-Adenosyl-L-methionine -> S-Adenosyl-L-homocysteine + H+ + Menaquinol 8  (cytosol)
   Genes: WP_093201407.1 or WP_093205290.1 or WP_093209268.1

24. Undecaprenyl diphosphate synthase, EC 2.5.1, 2.5.1.31, 2.5.1.
   Farnesyl diphosphate + 8 Isopentenyl diphosphate -> 8 Diphosphate + Undecaprenyl diphosphate  (cytosol)
   Genes: WP_093208423.1

25. Isopentenyl-diphosphate D-isomerase, EC 5.3.3.2
   Isopentenyl diphosphate <-> Dimethylallyl diphosphate  (cytosol)
   Genes: WP_093198188.1 or WP_093199188.1

26. 1-hydroxy-2-methyl-2-(E)-butenyl 4-diphosphate reductase (ipdp), EC 1.17.1.2
   H+ + 1-hydroxy-2-methyl-2-(E)-butenyl 4-diphosphate + Nicotinamide adenine dinucleotide - reduced -> H2O + Isopentenyl diphosphate + Nicotinamide adenine dinucleotide  (cytosol)
   Genes: WP_093201162.1

27. Pyridoxine 5'-phosphate synthase
   1-deoxy-D-xylulose 5-phosphate + Nicotinamide adenine dinucleotide + O-Phospho-4-hydroxy-L-threonine -> CO2 + H+ + 2 H2O + Nicotinamide adenine dinucleotide - reduced + Pyridoxine 5'-phosphate + Phosphate  (cytosol)
   Genes: WP_093197714.1 or WP_093201851.1 or (WP_093197714.1 and WP_093209146.1) or (WP_093201851.1 and WP_093209146.1)

28. Pyridoxine 5'-phosphate oxidase, EC 1.4.3.5
   O2 + Pyridoxine 5'-phosphate -> Hydrogen peroxide + Pyridoxal 5'-phosphate  (cytosol)
   Genes: WP_093201891.1 or WP_093203677.1

29. D-alanine transaminase
   D-Alanine + Pyridoxal 5'-phosphate -> Pyridoxamine 5'-phosphate + Pyruvate  (cytosol)
   Genes: WP_093199850.1

30. Hypothetical enyme, EC 3.1.3.74
   H2O + Pyridoxamine 5'-phosphate -> Phosphate + Pyridoxamine  (cytosol)

31. Pyridoxamine 5'-phosphate oxidase, EC 1.4.3.5
   H2O + O2 + Pyridoxamine 5'-phosphate -> Hydrogen peroxide + Ammonium + Pyridoxal 5'-phosphate  (cytosol)
   Genes: WP_093201891.1 or WP_093203677.1

32. Alanine transaminase
   L-Alanine + Pyridoxal 5'-phosphate -> Pyridoxamine 5'-phosphate + Pyruvate  (cytosol)
   Genes: WP_093199850.1

33. Thiazole phosphate synthesis
   ATP + Dehydroglycine + 1-deoxy-D-xylulose 5-phosphate + H+ + IscS with bound sulfur + Nicotinamide adenine dinucleotide phosphate - reduced -> 4-Methyl-5-(2-phosphoethyl)-thiazole + AMP + CO2 + 2 H2O + IscS sulfur acceptor protein + Nicotinamide adenine dinucleotide phosphate + Diphosphate  (cytosol)

34. Thiamine-phosphate diphosphorylase, EC 2.5.1.3
   2-Methyl-4-amino-5-hydroxymethylpyrimidine diphosphate + 4-Methyl-5-(2-phosphoethyl)-thiazole + H+ -> Diphosphate + Thiamin monophosphate  (cytosol)
   Genes: WP_093204553.1

35. Thiamine-phosphate kinase, EC 2.7.4.16
   ATP + Thiamin monophosphate -> ADP + Thiamine diphosphate  (cytosol)
   Genes: WP_093208194.1

36. 2-oxoglutarate decarboxylase, EC 4.1.1.71
   2-Oxoglutarate + H+ + Thiamine diphosphate -> CO2 + Succinate semialdehyde-thiamin diphosphate anion  (cytosol)
   Genes: WP_093203764.1

37. 2-succinyl-6-hydroxy-2,4-cyclohexadiene 1-carboxylate synthase
   Isochorismate + Succinate semialdehyde-thiamin diphosphate anion -> 2-Succinyl-6-hydroxy-2,4-cyclohexadiene-1-carboxylate + Pyruvate + Thiamine diphosphate  (cytosol)
   Genes: WP_093203764.1

38. O-succinylbenzoate-CoA synthase, EC 4.2.1.113
   2-Succinyl-6-hydroxy-2,4-cyclohexadiene-1-carboxylate -> H2O + O-Succinylbenzoate  (cytosol)
   Genes: WP_093203473.1

39. O-succinylbenzoate-CoA ligase, EC 6.2.1.26
   ATP + Coenzyme A + O-Succinylbenzoate -> AMP + Diphosphate + O-Succinylbenzoyl-CoA  (cytosol)
   Genes: WP_093204073.1

40. 1,4-dihydroxy-2-napthoyl-CoA synthase
   H+ + O-Succinylbenzoyl-CoA -> 1,4-dihydroxy-2-napthoyl-CoA + H2O  (cytosol)
   Genes: WP_093204291.1

41. 1,4-dihydroxy-2-napthoyl-CoA thioesterase
   1,4-dihydroxy-2-napthoyl-CoA + H2O -> Coenzyme A + 1,4-Dihydroxy-2-naphthoate + H+  (cytosol)
   Genes: WP_093205148.1

42. Naphthoate synthase, EC 4.1.3.36
   O-Succinylbenzoyl-CoA -> Coenzyme A + 1,4-Dihydroxy-2-naphthoate  (cytosol)
   Genes: WP_093204291.1

43. ISC Cysteine desulfuration
   L-Cysteine + IscS sulfur acceptor protein -> L-Alanine + IscS with bound sulfur  (cytosol)
   Genes: WP_093199186.1 or WP_093200577.1

44. Glutamyl-tRNA synthetase, EC 6.1.1.24
   ATP + L-Glutamate + TRNA (Glu) -> AMP + L-Glutamyl-tRNA(Glu) + Diphosphate  (cytosol)
   Genes: WP_093207800.1

45. Glutamyl-tRNA reductase, EC 1.2.1.70
   L-Glutamyl-tRNA(Glu) + H+ + Nicotinamide adenine dinucleotide phosphate - reduced -> L-Glutamate 1-semialdehyde + Nicotinamide adenine dinucleotide phosphate + TRNA (Glu)  (cytosol)
   Genes: WP_093207243.1

46. Glutamate-1-semialdehyde aminotransferase, EC 5.4.3.8
   L-Glutamate 1-semialdehyde <-> 5-Amino-4-oxopentanoate  (cytosol)
   Genes: WP_093205208.1

47. Porphobilinogen synthase, EC 4.2.1.24
   2 5-Amino-4-oxopentanoate -> H+ + 2 H2O + Porphobilinogen  (cytosol)
   Genes: WP_093202100.1

48. Hydroxymethylbilane synthase, EC 4.3.1.8
   H2O + 4 Porphobilinogen -> Hydroxymethylbilane + 4 Ammonium  (cytosol)
   Genes: WP_093205975.1

49. Uroporphyrinogen-III synthase, EC 4.2.1.75
   Hydroxymethylbilane -> H2O + Uroporphyrinogen III  (cytosol)
   Genes: WP_093200674.1 or WP_093202393.1

50. Uroporphyrinogen methyltransferase, EC 2.1.1.107
   2 S-Adenosyl-L-methionine + Uroporphyrinogen III -> 2 S-Adenosyl-L-homocysteine + Dihydrosirohydrochlorin + H+  (cytosol)
   Genes: WP_093200339.1 or WP_093202393.1

51. Sirohydrochlorin dehydrogenase (NAD), EC 1.3.1.76
   Dihydrosirohydrochlorin + Nicotinamide adenine dinucleotide -> H+ + Nicotinamide adenine dinucleotide - reduced + Sirohydrochlorin  (cytosol)
   Genes: WP_093200339.1 or WP_093202393.1

52. Sirohydrochlorin ferrochelatase, EC 4.99.1.4
   Fe2+ + Sirohydrochlorin -> 3 H+ + Siroheme  (cytosol)
   Genes: WP_093200339.1 or WP_093202393.1

53. Uroporphyrinogen decarboxylase (uroporphyrinogen III), EC 4.1.1.37
   4 H+ + Uroporphyrinogen III -> 4 CO2 + Coproporphyrinogen III  (cytosol)
   Genes: WP_093205680.1

54. Coproporphyrinogen oxidase (O2 required), EC 1.3.3.3
   Coproporphyrinogen III + 2 H+ + O2 -> 2 CO2 + 2 H2O + Protoporphyrinogen IX  (cytosol)
   Genes: WP_093198721.1

55. Protoporphyrinogen oxidase (aerobic), EC 1.3.3.4
   1.5 O2 + Protoporphyrinogen IX -> 3 H2O + Protoporphyrin  (cytosol)
   Genes: WP_093200635.1 or WP_093203008.1

56. Ferrochelatase, EC 4.99.1.1
   Fe2+ + Protoporphyrin -> 2 H+ + Protoheme  (cytosol)
   Genes: WP_093199184.1

57. Oxygen Independent coproporphyrinogen-III oxidase, EC 1.3.99.22
   2 S-Adenosyl-L-methionine + Coproporphyrinogen III -> 2 CO2 + 2 5'-Deoxyadenosine + 2 L-Methionine + Protoporphyrinogen IX  (cytosol)
   Genes: WP_093203011.1

58. 5'-deoxyadenosine nuclosidase
   5'-Deoxyadenosine + H2O -> 5'-deoxyribose + Adenine  (cytosol)
   Genes: WP_093205141.1

59. O-Phospho-4-hydroxy-L-threonine:2-oxoglutarate aminotransferase, EC 2.6.1.52
   L-Glutamate + 2-Oxo-3-hydroxy-4-phosphobutanoate <-> 2-Oxoglutarate + O-Phospho-4-hydroxy-L-threonine  (cytosol)
   Genes: WP_093201625.1

60. 2-succinyl-5-enolpyruvyl-6-hydroxy-3-cyclohexene-1-carboxylate synthase, EC 2.2.1.9
   2-Oxoglutarate + H+ + Isochorismate -> 2-succinyl-5-enolpyruvyl-6-hydroxy-3-cyclohexene-1-carboxylate + CO2  (cytosol)
   Genes: WP_093203764.1

61. 2-succinyl-6-hydroxy-2,4-cyclohexadiene 1-carboxylate synthase, EC 4.2.99.20
   2-succinyl-5-enolpyruvyl-6-hydroxy-3-cyclohexene-1-carboxylate -> 2-Succinyl-6-hydroxy-2,4-cyclohexadiene-1-carboxylate + Pyruvate  (cytosol)

62. 4-Hydroxy-L-threonine synthase, EC 4.2.3.1
   H2O + O-Phospho-4-hydroxy-L-threonine -> 4-Hydroxy-L-threonine + Phosphate  (cytosol)
   Genes: WP_093201390.1

63. 4-Hydroxy-L-threonine kinase, EC 2.7.1
   4-Hydroxy-L-threonine + ATP -> ADP + H+ + O-Phospho-4-hydroxy-L-threonine  (cytosol)

64. 4-amino-2-methyl-5-phosphomethylpyrimidine synthetase
   5-amino-1-(5-phospho-D-ribosyl)imidazole + H2O -> 4-Amino-2-methyl-5-phosphomethylpyrimidine + 2 Formate + 4 H+  (cytosol)
   Genes: WP_093204560.1

65. Phosphomethylpyrimidine kinase, EC 2.7.4.7
   4-Amino-2-methyl-5-phosphomethylpyrimidine + ATP -> 2-Methyl-4-amino-5-hydroxymethylpyrimidine diphosphate + ADP  (cytosol)
   Genes: WP_093204556.1

66. 4-amino-2-methyl-5-phosphomethylpyrimidine synthetase
   5-amino-1-(5-phospho-D-ribosyl)imidazole + H2O + Nicotinamide adenine dinucleotide -> 4-Amino-2-methyl-5-phosphomethylpyrimidine + 2 Formate + 3 H+ + Nicotinamide adenine dinucleotide - reduced  (cytosol)
   Genes: WP_093204560.1

67. Aspartate 1-decarboxylase, EC 4.1.1.15
   L-Aspartate + H+ -> Beta-Alanine + CO2  (cytosol)
   Genes: WP_093202850.1

68. Pantothenate synthase, EC 6.3.2.1
   Beta-Alanine + ATP + (R)-Pantoate -> AMP + H+ + (R)-Pantothenate + Diphosphate  (cytosol)
   Genes: WP_093201811.1

69. Pantothenate kinase, EC 2.7.1.33
   ATP + (R)-Pantothenate -> D-4'-Phosphopantothenate + ADP + H+  (cytosol)
   Genes: WP_093204329.1

70. Phosphopantothenate-cysteine ligase, EC 6.3.2.5
   D-4'-Phosphopantothenate + CTP + L-Cysteine -> N-((R)-4-Phosphopantothenoyl)-L-cysteine + CMP + H+ + Diphosphate  (cytosol)
   Genes: WP_093208075.1

71. Phosphopantothenoylcysteine decarboxylase, EC 4.1.1.36
   N-((R)-4-Phosphopantothenoyl)-L-cysteine + H+ -> CO2 + Pantetheine 4'-phosphate  (cytosol)
   Genes: WP_093208075.1

72. Pantetheine-phosphate adenylyltransferase, EC 2.7.7.3
   ATP + H+ + Pantetheine 4'-phosphate -> Dephospho-CoA + Diphosphate  (cytosol)
   Genes: WP_093201247.1

73. Dephospho-CoA kinase, EC 2.7.1.24
   ATP + Dephospho-CoA -> ADP + Coenzyme A + H+  (cytosol)
   Genes: WP_093198142.1 or WP_093209286.1

74. L-aspartate oxidase
   L-Aspartate + Ubiquinone-8 -> H+ + Iminoaspartate + Ubiquinol-8  (cytosol)
   Genes: WP_093200851.1

75. L-aspartate oxidase, EC 1.5.99
   L-Aspartate + Fumarate -> H+ + Iminoaspartate + Succinate  (cytosol)
   Genes: WP_093200851.1

76. L-aspartate oxidase, EC 1.4.3.16
   L-Aspartate + O2 -> H+ + Hydrogen peroxide + Iminoaspartate  (cytosol)
   Genes: WP_093200851.1

77. 3,4-Dihydroxy-2-butanone-4-phosphate synthase, EC 4.1.99.12
   D-Ribulose 5-phosphate -> 3,4-dihydroxy-2-butanone 4-phosphate + Formate + H+  (cytosol)
   Genes: WP_093199309.1

78. Riboflavin synthase, EC 2.5.1.78
   4-(1-D-Ribitylamino)-5-aminouracil + 3,4-dihydroxy-2-butanone 4-phosphate -> 6,7-Dimethyl-8-(1-D-ribityl)lumazine + 2 H2O + Phosphate  (cytosol)
   Genes: WP_093200124.1 or WP_093207741.1

79. Riboflavin synthase, EC 2.5.1.9
   2 6,7-Dimethyl-8-(1-D-ribityl)lumazine -> 4-(1-D-Ribitylamino)-5-aminouracil + Riboflavin  (cytosol)
   Genes: WP_093200124.1

80. Riboflavin kinase, EC 2.7.1.26
   ATP + Riboflavin -> ADP + FMN + H+  (cytosol)
   Genes: WP_093198349.1

81. FMN adenylyltransferase, EC 2.7.7.2
   ATP + FMN + H+ -> Flavin adenine dinucleotide oxidized + Diphosphate  (cytosol)
   Genes: WP_093198349.1

82. FMN reductase, EC 1.5.1.42
   FMN + H+ + Nicotinamide adenine dinucleotide - reduced -> Reduced FMN + Nicotinamide adenine dinucleotide  (cytosol)
   Genes: WP_093204426.1 or WP_093207657.1

83. Erythrose 4-phosphate dehydrogenase, EC 1.2.1.72
   D-Erythrose 4-phosphate + H2O + Nicotinamide adenine dinucleotide <-> 4-Phospho-D-erythronate + 2 H+ + Nicotinamide adenine dinucleotide - reduced  (cytosol)
   Genes: WP_093203741.1

84. Erythronate 4-phosphate (4per) dehydrogenase, EC 1.1.1.290
   4-Phospho-D-erythronate + Nicotinamide adenine dinucleotide <-> H+ + Nicotinamide adenine dinucleotide - reduced + 2-Oxo-3-hydroxy-4-phosphobutanoate  (cytosol)
   Genes: WP_093196774.1

85. GDP diphosphokinase, EC 2.7.6.5
   ATP + GDP -> AMP + H+ + Guanosine 3',5'-bis(diphosphate)  (cytosol)
   Genes: WP_093208222.1

86. Guanosine-3',5'-bis(diphosphate) 3'-diphosphatase, EC 3.1.7.2
   H2O + Guanosine 3',5'-bis(diphosphate) -> GDP + Diphosphate  (cytosol)
   Genes: WP_093208185.1 or WP_093208222.1

87. Glutathione oxidoreductase, EC 1.8.1.7
   Oxidized glutathione + H+ + Nicotinamide adenine dinucleotide phosphate - reduced <-> 2 Reduced glutathione + Nicotinamide adenine dinucleotide phosphate  (cytosol)

88. Glutathione hydralase (periplasmic), EC 3.4.19, 3.4.19.13
   Reduced glutathione + H2O -> Cys-Gly + L-Glutamate  (periplasm)
   Genes: WP_093200933.1

89. GTP cyclohydrolase I, EC 3.5.4.16
   GTP + H2O -> 2-Amino-4-hydroxy-6-(erythro-1,2,3-trihydroxypropyl)dihydropteridine triphosphate + Formate + H+  (cytosol)
   Genes: WP_093203931.1

90. Dihydroneopterin triphosphate pyrophosphatase, EC 3.6.1.67
   2-Amino-4-hydroxy-6-(erythro-1,2,3-trihydroxypropyl)dihydropteridine triphosphate + H2O -> Dihydroneopterin monophosphate + H+ + Diphosphate  (cytosol)
   Genes: WP_093203918.1 or WP_093205433.1 or WP_093205909.1 or WP_093208187.1

91. Dihydroneopterin monophosphate dephosphorylase, EC 3.6.1.-
   Dihydroneopterin monophosphate + H2O -> Dihydroneopterin + Phosphate  (cytosol)
   Genes: WP_093205433.1 or WP_093208187.1

92. Dihydroneopterin aldolase reversible, EC 4.1.2.25
   Dihydroneopterin <-> 6-hydroxymethyl dihydropterin + Glycolaldehyde  (cytosol)
   Genes: WP_093199411.1 or WP_093205773.1

93. 6-hydroxymethyl-dihydropterin pyrophosphokinase, EC 2.7.6.3
   6-hydroxymethyl dihydropterin + ATP -> 6-hydroxymethyl-dihydropterin pyrophosphate + AMP + H+  (cytosol)
   Genes: WP_093201357.1

94. GTP cyclohydrolase II (25drapp), EC 3.5.4.25
   GTP + 3 H2O -> 2,5-Diamino-6-(ribosylamino)-4-(3H)-pyrimidinone 5'-phosphate + Formate + 2 H+ + Diphosphate  (cytosol)
   Genes: WP_093199309.1

95. Diaminohydroxyphosphoribosylaminopryrimidine deaminase (25drapp), EC 3.5.4.26
   2,5-Diamino-6-(ribosylamino)-4-(3H)-pyrimidinone 5'-phosphate + H+ + H2O -> 5-Amino-6-(5'-phosphoribosylamino)uracil + Ammonium  (cytosol)
   Genes: WP_093207595.1

96. 5-amino-6-(5-phosphoribosylamino)uracil reductase, EC 1.1.1.193
   5-Amino-6-(5'-phosphoribosylamino)uracil + H+ + Nicotinamide adenine dinucleotide phosphate - reduced -> 5-Amino-6-(5'-phosphoribitylamino)uracil + Nicotinamide adenine dinucleotide phosphate  (cytosol)
   Genes: WP_093207595.1 or (WP_093200124.1 and WP_093207741.1)

97. Pyrimidine phosphatase, EC 3.1.3.-
   5-Amino-6-(5'-phosphoribitylamino)uracil + H2O -> 4-(1-D-Ribitylamino)-5-aminouracil + Phosphate  (cytosol)
   Genes: WP_093200124.1 and WP_093207741.1

98. GTP diphosphokinase, EC 2.7.6.5
   ATP + GTP -> AMP + Guanosine 3'-diphosphate 5'-triphosphate + H+  (cytosol)
   Genes: WP_093208222.1

99. Guanosine 3'-diphosphate 5'-triphosphate 3'-diphosphatase, EC 3.1.7.2
   Guanosine 3'-diphosphate 5'-triphosphate + H2O -> GTP + Diphosphate  (cytosol)
   Genes: WP_093208185.1 or WP_093208222.1

100. Guanosine-5'-triphosphate,3'-diphosphate diphosphatase, EC 3.6.1.40
   Guanosine 3'-diphosphate 5'-triphosphate + H2O -> H+ + Phosphate + Guanosine 3',5'-bis(diphosphate)  (cytosol)
   Genes: WP_093199167.1

101. Hydroxymethylpyrimidine kinase (ATP), EC 2.7.1.49
   4-Amino-5-hydroxymethyl-2-methylpyrimidine + ATP -> 4-Amino-2-methyl-5-phosphomethylpyrimidine + ADP + H+  (cytosol)
   Genes: WP_093204556.1

102. Isochorismate synthase, EC 5.4.4.2
   Chorismate <-> Isochorismate  (cytosol)
   Genes: WP_093206058.1

103. 3-methyl-2-oxobutanoate hydroxymethyltransferase, EC 2.1.2.11
   3-Methyl-2-oxobutanoate + H2O + 5,10-Methylenetetrahydrofolate -> 2-Dehydropantoate + 5,6,7,8-Tetrahydrofolate  (cytosol)
   Genes: WP_093207303.1

104. 2-dehydropantoate 2-reductase, EC 1.1.1.169
   2-Dehydropantoate + H+ + Nicotinamide adenine dinucleotide phosphate - reduced -> Nicotinamide adenine dinucleotide phosphate + (R)-Pantoate  (cytosol)

105. NAD diphosphatase, EC 3.6.1.9
   H2O + Nicotinamide adenine dinucleotide -> AMP + 2 H+ + NMN  (cytosol)
   Genes: WP_093204189.1

106. Nicotinamide-nucleotide adenylyltransferase, EC 2.7.7.18
   ATP + H+ + NMN -> Nicotinamide adenine dinucleotide + Diphosphate  (cytosol)
   Genes: WP_093199935.1 or WP_093207287.1

107. NAD kinase, EC 2.7.1.23
   ATP + Nicotinamide adenine dinucleotide -> ADP + H+ + Nicotinamide adenine dinucleotide phosphate  (cytosol)
   Genes: WP_093208413.1

108. NAD synthase (nh3), EC 6.3.1.5
   ATP + Deamino-NAD+ + Ammonium -> AMP + H+ + Nicotinamide adenine dinucleotide + Diphosphate  (cytosol)
   Genes: WP_093198895.1 or WP_093203541.1

109. Nmn hydrolysis, EC 3.1.3.5
   H2O + NMN -> Phosphate + N Ribosylnicotinamide C11H15N2O5  (extracellular space)
   Genes: WP_093205259.1

110. Nicotinamidase, EC 3.5.1.19
   H2O + Nicotinamide -> Nicotinate + Ammonium  (cytosol)
   Genes: WP_093198140.1

111. Pyridoxal kinase, EC 2.7.1.35
   ATP + Pyridoxal -> ADP + H+ + Pyridoxal 5'-phosphate  (cytosol)

112. Ribosylnicotinamide kinase, EC 2.7.1.22
   ATP + N Ribosylnicotinamide C11H15N2O5 -> ADP + H+ + NMN  (cytosol)
   Genes: WP_093207287.1 or WP_093209041.1

113. Tyrosine lyase, EC 4.1.99.19
   S-Adenosyl-L-methionine + Nicotinamide adenine dinucleotide phosphate - reduced + L-Tyrosine -> P-Cresol + 5'-Deoxyadenosine + Dehydroglycine + H+ + L-Methionine + Nicotinamide adenine dinucleotide phosphate  (cytosol)
   Genes: WP_093204551.1

Subsystem: Cofactor and Prosthetic Group Biosynthesis